One subsystem of EMBL GEMs Lamprocystis purpurea DSM 4197, a genome-scale metabolic model of Lamprocystis purpurea DSM 4197: 21 reactions and 25 genes.
The model file names no subsystems; reactions are grouped by the subsystem or pathway that their identifiers have in BiGG, VMH, KEGG or MetaCyc, so a group may be only a fragment of its pathway.

reaction | equation | compartment | EC | gene rule | PMID
Calcium transport via ABC system | ATP [cytosol] + H2O [cytosol] + Calcium [extracellular space] => ADP [cytosol] + Calcium [cytosol] + H+ [cytosol] + Phosphate [cytosol] | several | 3.6.3.8 | WP_020504348.1 | -
Cytochrome oxidase bd (ubiquinol-8: 2 protons) | 2 H+ [cytosol] + 0.5 O2 [cytosol] + Ubiquinol-8 [cytosol] => H2O [cytosol] + Ubiquinone-8 [cytosol] + 2 H+ [extracellular space] | several | - | WP_020507475.1 and WP_020507476.1 | -
Cytochrome oxidase bd (ubiquinol-8: 2 protons) (periplasm) | 2 H+ [cytosol] + 0.5 O2 [cytosol] + Ubiquinol-8 [cytosol] => H2O [cytosol] + Ubiquinone-8 [cytosol] + 2 H+ [periplasm] | several | - | WP_020507475.1 and WP_020507476.1 | -
Glucose dehydrogenase (ubiquinone-8 as acceptor) (periplasm) | Ubiquinone-8 [cytosol] + D-Glucose [periplasm] + H2O [periplasm] => Ubiquinol-8 [cytosol] + D-Gluconate [periplasm] + H+ [periplasm] | several | - | WP_020504426.1 | -
Hydrogenase (ubiquinone-8: 2 protons) | 2 H+ [cytosol] + H2 [cytosol] + Ubiquinone-8 [cytosol] => Ubiquinol-8 [cytosol] + 2 H+ [extracellular space] | several | - | (WP_020503333.1 and WP_026199142.1) or (WP_020502966.1 and WP_020502968.1 and WP_020502969.1) | -
Hydrogenase (ubiquinone-8: 2 protons) (periplasm) | 2 H+ [cytosol] + H2 [cytosol] + Ubiquinone-8 [cytosol] => Ubiquinol-8 [cytosol] + 2 H+ [periplasm] | several | - | (WP_020503333.1 and WP_026199142.1) or (WP_020502966.1 and WP_020502968.1 and WP_020502969.1) or (WP_020503331.1 and WP_020503332.1 and WP_020503333.1 and WP_026199142.1) | -
L-Lactate dehydrogenase (ubiquinone) | L-Lactate + Ubiquinone-8 => Pyruvate + Ubiquinol-8 | cytosol | 1.1.2.3 | WP_020502671.1 and WP_020502672.1 and WP_020505307.1 | -
NAD transhydrogenase | NAD+ + NADPH => NADH + NADP+ | cytosol | 1.6.1.3 | WP_020502763.1 or (WP_020508083.1 and WP_020508085.1) | -
QRr | H+ + NADPH + Ubiquinone => NADP+ + Ubiquinol | cytosol | - | WP_020507436.1 | -
NAD(P) transhydrogenase | NADH [cytosol] + NADP+ [cytosol] + 2 H+ [extracellular space] => 2 H+ [cytosol] + NAD+ [cytosol] + NADPH [cytosol] | several | 1.6.1.1 | WP_020508083.1 and WP_020508085.1 | -
NAD(P) transhydrogenase (periplasm) | NADH [cytosol] + NADP+ [cytosol] + 2 H+ [periplasm] => 2 H+ [cytosol] + NAD+ [cytosol] + NADPH [cytosol] | several | 1.6.1.1 | WP_020508083.1 and WP_020508085.1 | -
Thioredoxin reductase (NADPH) | H+ + NADPH + Oxidized thioredoxin => NADP+ + Reduced thioredoxin | cytosol | 1.8.1.9 | WP_020502710.1 or WP_020506391.1 or WP_020506396.1 or WP_020506398.1 or WP_020507249.1 or (WP_020503205.1 and WP_020507249.1) or (WP_020506396.1 and WP_020507249.1) | -
Cytochrome oxidase bd (menaquinol-8: 2 protons) (periplasm) | 2 H+ [cytosol] + Menaquinol 8 [cytosol] + 0.5 O2 [cytosol] => H2O [cytosol] + Menaquinone 8 [cytosol] + 2 H+ [periplasm] | several | - | WP_020507475.1 and WP_020507476.1 | -
Hydrogenase (menaquinone8: 2 protons) (periplasm) | 2 H+ [cytosol] + H2 [cytosol] + Menaquinone 8 [cytosol] => Menaquinol 8 [cytosol] + 2 H+ [periplasm] | several | - | (WP_020503333.1 and WP_026199142.1) or (WP_020502966.1 and WP_020502968.1 and WP_020502969.1) or (WP_020503331.1 and WP_020503332.1 and WP_020503333.1 and WP_026199142.1) | -
L-Lactate dehydrogenase (menaquinone) | L-Lactate + Menaquinone 8 => Menaquinol 8 + Pyruvate | cytosol | 1.1.2.3 | WP_020502671.1 and WP_020502672.1 and WP_020505307.1 | -
NADH dehydrogenase (menaquinone-8 & 0 protons) | H+ + Menaquinone 8 + NADH => Menaquinol 8 + NAD+ | cytosol | - | WP_020505930.1 | -
NADPH Quinone Reductase (Menaquinone-8) | H+ + Menaquinone 8 + NADPH => Menaquinol 8 + NADP+ | cytosol | - | WP_020505930.1 | -
Hydrogenase (Demethylmenaquinone-8: 2 protons) | 2-Demethylmenaquinone 8 [cytosol] + 2 H+ [cytosol] + H2 [cytosol] => 2-Demethylmenaquinol 8 [cytosol] + 2 H+ [extracellular space] | several | 1.18.99.1 | (WP_020503333.1 and WP_026199142.1) or (WP_020502966.1 and WP_020502968.1 and WP_020502969.1) | -
Tetrathionate Dehydrogenase Demethylmenaquinol 8 periplasm | 2-Demethylmenaquinol 8 [cytosol] + Tetrathionate [periplasm] => 2-Demethylmenaquinone 8 [cytosol] + 2 H+ [periplasm] + 2 Thiosulfate [periplasm] | several | - | - | -
Hydrogenase (Demethylmenaquinone-8: 2 protons) (periplasm) | 2-Demethylmenaquinone 8 [cytosol] + 2 H+ [cytosol] + H2 [cytosol] => 2-Demethylmenaquinol 8 [cytosol] + 2 H+ [periplasm] | several | 1.18.99.1 | (WP_020503333.1 and WP_026199142.1) or (WP_020502966.1 and WP_020502968.1 and WP_020502969.1) or (WP_020503331.1 and WP_020503332.1 and WP_020503333.1 and WP_026199142.1) | -
Trimethylamine N-oxide reductase (demethylmenaquinol 8) | 2-Demethylmenaquinol 8 [cytosol] + H+ [extracellular space] + Trimethylamine N-oxide [extracellular space] => 2-Demethylmenaquinone 8 [cytosol] + H2O [extracellular space] + Trimethylamine [extracellular space] | several | - | - | -

Genes: WP_020504348.1, WP_020507475.1, WP_020507476.1, WP_020504426.1, WP_020503333.1, WP_026199142.1, WP_020502966.1, WP_020502968.1, WP_020502969.1, WP_020503331.1, WP_020503332.1, WP_020502671.1, WP_020502672.1, WP_020505307.1, WP_020505930.1, WP_020502763.1, WP_020508083.1, WP_020508085.1, WP_020507436.1, WP_020502710.1, WP_020506391.1, WP_020506396.1, WP_020506398.1, WP_020507249.1, WP_020503205.1

Subsystem: Oxidative Phosphorylation